Organism: Saccharum spontaneum
Source: MapMan bin assignment (PLAZA 5.0)

Genes assigned to this bin (957):
Sspon.02G0042350-1B, Sspon.03G0022330-1A, Sspon.05G0012550-2C, Sspon.03G0039820-2D, Sspon.05G0007750-1A, Sspon.05G0033880-2P, Sspon.01G0052160-1C, Sspon.01G0021280-3P, Sspon.08G0003580-2B, Sspon.02G0041650-1B, Sspon.02G0022510-2B, Sspon.02G0006560-2C, Sspon.03G0014710-2C, Sspon.06G0005160-2C, Sspon.06G0018590-2D, Sspon.02G0015450-2B, Sspon.01G0022120-1A, Sspon.06G0000230-2D, Sspon.07G0011530-1A, Sspon.03G0010850-1P, Sspon.05G0025060-1B, Sspon.03G0032280-2C, Sspon.05G0029870-2D, Sspon.01G0017150-3C, Sspon.06G0005150-3D,
Sspon.01G0032890-1A, Sspon.03G0015650-2B, Sspon.02G0040650-2C, Sspon.02G0014940-1A, Sspon.01G0040790-1B, Sspon.01G0058360-1D, Sspon.01G0010310-2B, Sspon.02G0021470-2B, Sspon.02G0013650-1A, Sspon.06G0031240-2D, Sspon.01G0028540-1A, Sspon.04G0000210-1T, Sspon.06G0003840-4D, Sspon.04G0017300-1A, Sspon.06G0026910-2C, Sspon.02G0055200-1D, Sspon.04G0011940-2T, Sspon.05G0007750-3C, Sspon.02G0054850-1C, Sspon.07G0036950-1D, Sspon.05G0006950-2B, Sspon.04G0030000-2C, Sspon.02G0009650-2P, Sspon.07G0014350-2B, Sspon.03G0010780-2C,
Sspon.02G0014940-1T, Sspon.04G0028210-1T, Sspon.03G0010850-1A, Sspon.02G0006560-1A, Sspon.06G0010000-2C, Sspon.01G0010440-4D, Sspon.01G0011520-2C, Sspon.04G0016640-1A, Sspon.05G0013220-2B, Sspon.02G0029830-2B, Sspon.06G0030480-1C, Sspon.01G0034640-3D, Sspon.03G0010840-3C, Sspon.02G0012520-2B, Sspon.02G0014940-1P, Sspon.06G0024100-1B, Sspon.05G0021590-3D, Sspon.06G0024890-2P, Sspon.07G0017170-3C, Sspon.01G0026610-1A, Sspon.01G0010540-2B, Sspon.06G0012900-1A, Sspon.06G0013550-1A, Sspon.02G0016280-2C, Sspon.02G0008070-2B,
Sspon.01G0010600-1A, Sspon.02G0029740-1P, Sspon.04G0028210-2P, Sspon.08G0016540-2B, Sspon.06G0023670-1B, Sspon.03G0022400-4D, Sspon.02G0029110-1T, Sspon.01G0032300-3D, Sspon.03G0022400-2B, Sspon.07G0006380-2C, Sspon.07G0004330-4D, Sspon.08G0007020-2B, Sspon.01G0021420-2C, Sspon.06G0005150-1A, Sspon.03G0027930-1B, Sspon.03G0029800-1B, Sspon.02G0042360-1P, Sspon.03G0010810-1A, Sspon.03G0038720-2D, Sspon.04G0016600-2B, Sspon.03G0010870-1A, Sspon.08G0013400-1T, Sspon.02G0027590-2D, Sspon.01G0052170-1C, Sspon.02G0044390-1B,
Sspon.08G0003580-1A, Sspon.01G0021400-1P, Sspon.04G0001640-2B, Sspon.01G0022110-2B, Sspon.03G0036290-1B, Sspon.03G0044400-2D, Sspon.08G0013290-1T, Sspon.01G0010640-3D, Sspon.01G0032340-1A, Sspon.01G0022910-4D, Sspon.04G0016600-3P, Sspon.06G0018170-2P, Sspon.04G0009150-7P, Sspon.03G0001130-1A, Sspon.03G0010810-2P, Sspon.05G0008750-2B, Sspon.04G0015020-2B, Sspon.04G0016600-1P, Sspon.06G0007560-1A, Sspon.02G0029830-1A, Sspon.02G0036510-3D, Sspon.05G0008750-1T, Sspon.01G0010440-2B, Sspon.08G0012550-1P, Sspon.05G0001440-1A,
Sspon.01G0046100-2D, Sspon.08G0016540-1P, Sspon.06G0013460-2B, Sspon.06G0004930-3C, Sspon.01G0021420-1A, Sspon.01G0010440-4P, Sspon.03G0024680-1A, Sspon.03G0010880-3C, Sspon.08G0002950-2B, Sspon.05G0027360-2D, Sspon.01G0018650-2B, Sspon.06G0015300-1A, Sspon.01G0010310-1A, Sspon.02G0008070-1A, Sspon.07G0019580-4D, Sspon.01G0022110-4D, Sspon.08G0003580-3C, Sspon.01G0022110-3C, Sspon.06G0000230-1A, Sspon.01G0009570-1A, Sspon.06G0026330-2C, Sspon.02G0013870-2T, Sspon.01G0021280-1T, Sspon.02G0003770-1P, Sspon.01G0002320-1A,
Sspon.06G0021680-1B, Sspon.06G0007560-2B, Sspon.08G0029920-1D, Sspon.01G0018650-1T, Sspon.01G0044830-2C, Sspon.01G0013290-1P, Sspon.01G0010640-2C, Sspon.08G0013720-1A, Sspon.03G0024650-1A, Sspon.01G0021470-3C, Sspon.08G0023280-1B, Sspon.02G0029740-2C, Sspon.04G0026150-1B, Sspon.05G0007750-2B, Sspon.08G0013290-2D, Sspon.06G0011990-2B, Sspon.05G0015010-2B, Sspon.03G0024630-2B, Sspon.05G0033810-1C, Sspon.02G0029810-2D, Sspon.03G0024680-2D, Sspon.05G0008750-1A, Sspon.05G0016300-1A, Sspon.05G0028010-1B, Sspon.01G0023500-1A,
Sspon.03G0010770-1A, Sspon.05G0022370-1P, Sspon.04G0001640-3C, Sspon.02G0022510-1A, Sspon.02G0013650-1T, Sspon.03G0010810-1P, Sspon.02G0013870-2B, Sspon.01G0022110-1A, Sspon.03G0022330-3D, Sspon.01G0010280-1A, Sspon.01G0021470-2B, Sspon.08G0013420-3D, Sspon.08G0013270-1A, Sspon.07G0008270-1A, Sspon.08G0030540-1D, Sspon.05G0001440-1P, Sspon.03G0039990-1C, Sspon.03G0010810-3C, Sspon.07G0013060-1A, Sspon.07G0016500-2C, Sspon.06G0013630-2C, Sspon.03G0029740-1P, Sspon.01G0015380-2B, Sspon.06G0006340-1A, Sspon.01G0061460-1D,
Sspon.01G0010360-2B, Sspon.04G0015340-2B, Sspon.01G0040520-1T, Sspon.08G0007140-1P, Sspon.06G0012900-2C, Sspon.01G0022910-1A, Sspon.02G0013870-4D, Sspon.06G0004480-1T, Sspon.03G0027930-1P, Sspon.05G0005090-1A, Sspon.05G0004980-1A, Sspon.08G0012550-3C, Sspon.02G0013870-1T, Sspon.04G0033920-1C, Sspon.06G0031400-1P, Sspon.08G0003100-2C, Sspon.07G0009000-3D, Sspon.03G0010830-2C, Sspon.05G0016840-1A, Sspon.01G0014150-3C, Sspon.08G0022730-3D, Sspon.05G0013220-3C, Sspon.01G0011530-1A, Sspon.02G0002540-1T, Sspon.06G0018220-2C,
Sspon.07G0011720-2D, Sspon.06G0018960-1A, Sspon.06G0018590-1A, Sspon.03G0045970-1D, Sspon.04G0030020-2D, Sspon.03G0010840-4D, Sspon.04G0009210-2B, Sspon.01G0049460-1P, Sspon.01G0023630-1A, Sspon.04G0028210-2C, Sspon.05G0026580-1B, Sspon.08G0013370-1A, Sspon.01G0021280-5P, Sspon.01G0018650-1P, Sspon.01G0053560-2D, Sspon.06G0023880-3D, Sspon.05G0013880-3C, Sspon.02G0020670-2C, Sspon.06G0024890-1P, Sspon.02G0029110-2B, Sspon.03G0010880-2B, Sspon.02G0053950-1C, Sspon.01G0040520-3D, Sspon.07G0008270-2B, Sspon.08G0007140-2P,
Sspon.01G0022120-2D, Sspon.03G0010760-2B, Sspon.04G0030530-2D, Sspon.01G0022900-2D, Sspon.03G0045070-1D, Sspon.01G0002320-4D, Sspon.06G0024890-2C, Sspon.08G0016540-1A, Sspon.08G0005200-1P, Sspon.02G0014940-3C, Sspon.04G0030530-1C, Sspon.06G0014160-1A, Sspon.08G0012560-2B, Sspon.01G0032300-2P, Sspon.06G0013590-1T, Sspon.02G0051160-1C, Sspon.06G0014160-2B, Sspon.01G0021400-1A, Sspon.03G0010810-2B, Sspon.07G0023610-2C, Sspon.03G0010800-1A, Sspon.01G0022930-4D, Sspon.04G0000210-1A, Sspon.02G0015370-2B, Sspon.02G0054320-1C,
Sspon.01G0016130-1T, Sspon.01G0022930-2B, Sspon.01G0016130-2B, Sspon.01G0040790-2P, Sspon.02G0001500-1A, Sspon.06G0004480-3C, Sspon.02G0027600-2P, Sspon.06G0024080-1B, Sspon.05G0033880-2D, Sspon.06G0004930-2P, Sspon.06G0018960-2B, Sspon.03G0010890-1A, Sspon.03G0017940-2B, Sspon.04G0001640-4D, Sspon.08G0011340-1A, Sspon.01G0044830-1P, Sspon.05G0012940-1A, Sspon.01G0049460-2D, Sspon.01G0010600-2B, Sspon.01G0022130-1A, Sspon.03G0027930-2C, Sspon.02G0056940-1D, Sspon.02G0009650-2B, Sspon.01G0017150-4D, Sspon.07G0031490-1C,
Sspon.08G0005180-3D, Sspon.02G0022510-3C, Sspon.03G0022330-2B, Sspon.03G0030870-1B, Sspon.06G0012900-3D, Sspon.03G0044410-1C, Sspon.01G0021280-1P, Sspon.01G0032300-1A, Sspon.08G0005810-3C, Sspon.02G0026240-1A, Sspon.05G0008750-1P, Sspon.02G0021500-2B, Sspon.01G0032300-3P, Sspon.02G0021470-1A, Sspon.06G0013590-1A, Sspon.02G0029110-1P, Sspon.03G0022400-1A, Sspon.03G0010790-1A, Sspon.02G0046630-1P, Sspon.08G0005220-2B, Sspon.01G0056120-2D, Sspon.01G0010360-3C, Sspon.03G0010880-1A, Sspon.04G0016600-3C, Sspon.01G0049510-1B,
Sspon.03G0027480-1P, Sspon.06G0001230-1A, Sspon.01G0013290-2B, Sspon.02G0013650-4D, Sspon.02G0029810-1A, Sspon.02G0014940-3P, Sspon.08G0002950-1A, Sspon.06G0014160-1P, Sspon.02G0013870-3C, Sspon.05G0031740-2D, Sspon.08G0005200-1A, Sspon.05G0008730-1A, Sspon.02G0026240-2C, Sspon.01G0009570-1P, Sspon.01G0010290-2C, Sspon.08G0013760-2B, Sspon.01G0013290-3C, Sspon.05G0012440-2C, Sspon.06G0026330-1P, Sspon.05G0022370-2D, Sspon.02G0042360-3D, Sspon.01G0010440-3C, Sspon.04G0015340-1P, Sspon.06G0018180-1A, Sspon.01G0046100-1B,
Sspon.05G0019870-2C, Sspon.05G0029700-1P, Sspon.06G0004930-1T, Sspon.01G0000210-1A, Sspon.02G0013240-2P, Sspon.06G0023170-1B, Sspon.05G0029710-1B, Sspon.01G0006620-1A, Sspon.01G0017150-2B, Sspon.01G0021400-2P, Sspon.06G0023670-2D, Sspon.01G0011530-2B, Sspon.01G0055440-1C, Sspon.03G0027930-3D, Sspon.06G0008170-2B, Sspon.04G0015020-1A, Sspon.02G0021480-1A, Sspon.02G0029830-4D, Sspon.01G0061740-1D, Sspon.07G0009000-1A, Sspon.06G0004930-2B, Sspon.05G0007750-4D, Sspon.02G0009650-1A, Sspon.01G0012150-1A, Sspon.02G0036510-1B,
Sspon.03G0022340-1A, Sspon.06G0014570-2B, Sspon.06G0001230-2C, Sspon.02G0040630-1B, Sspon.01G0053720-1C, Sspon.04G0011940-1T, Sspon.03G0024590-3C, Sspon.05G0021590-2C, Sspon.03G0010800-2B, Sspon.03G0001130-2C, Sspon.05G0015010-1A, Sspon.05G0031740-1C, Sspon.02G0029740-3D, Sspon.07G0024760-1B, Sspon.04G0026150-2D, Sspon.02G0042360-1B, Sspon.02G0002540-1A, Sspon.03G0024650-1T, Sspon.08G0024240-1B, Sspon.02G0037560-2D, Sspon.06G0008170-1A, Sspon.01G0010530-2B, Sspon.02G0026580-1A, Sspon.05G0012940-2P, Sspon.08G0005200-3C,
Sspon.05G0013220-1A, Sspon.04G0028210-1B, Sspon.04G0007910-3D, Sspon.03G0010790-1P, Sspon.05G0013880-1P, Sspon.01G0032300-1P, Sspon.07G0004330-1A, Sspon.01G0010600-3D, Sspon.02G0029740-1A, Sspon.08G0027000-1C, Sspon.02G0029830-1T, Sspon.08G0010400-1A, Sspon.05G0015010-3C, Sspon.01G0006620-3C, Sspon.05G0004980-2C, Sspon.01G0013290-1A, Sspon.05G0012940-1P, Sspon.08G0013320-1A, Sspon.08G0022730-2C, Sspon.07G0012440-1A, Sspon.06G0031400-1C, Sspon.01G0040520-1B, Sspon.03G0010830-1A, Sspon.06G0013460-4D, Sspon.01G0016130-1A,
Sspon.06G0004930-1P, Sspon.04G0016600-1A, Sspon.02G0021470-3D, Sspon.02G0015370-3C, Sspon.01G0000210-1P, Sspon.08G0028590-1D, Sspon.04G0012520-4D, Sspon.01G0006620-2B, Sspon.05G0025060-2D, Sspon.02G0003770-3D, Sspon.03G0010790-1T, Sspon.07G0023940-2D, Sspon.01G0024590-4D, Sspon.02G0021500-4D, Sspon.08G0010560-2B, Sspon.05G0008700-2B, Sspon.02G0027600-1A, Sspon.01G0014150-2B, Sspon.02G0055180-1D, Sspon.05G0001440-2D, Sspon.03G0019350-4D, Sspon.05G0012550-1A, Sspon.06G0012870-1A, Sspon.02G0020650-1P, Sspon.05G0022370-1B,
Sspon.05G0001450-1A, Sspon.02G0020530-1A, Sspon.05G0006950-1A, Sspon.01G0010540-3C, Sspon.03G0022340-3C, Sspon.04G0004660-1A, Sspon.01G0040520-2C, Sspon.05G0028010-1P, Sspon.06G0023880-1B, Sspon.03G0010850-2C, Sspon.03G0024640-3C, Sspon.04G0015020-3C, Sspon.03G0024620-1A, Sspon.07G0019580-1A, Sspon.08G0007140-3D, Sspon.05G0013490-1A, Sspon.07G0004350-2C, Sspon.06G0024100-1P, Sspon.04G0012520-2B, Sspon.03G0024650-3D, Sspon.03G0014710-1P, Sspon.01G0002330-3D, Sspon.01G0058920-1D, Sspon.05G0008750-3D, Sspon.02G0046630-2D,
Sspon.02G0044390-2C, Sspon.08G0023020-2D, Sspon.07G0033740-1C, Sspon.01G0049460-1B, Sspon.03G0010770-4D, Sspon.08G0013320-1P, Sspon.01G0023510-1A, Sspon.05G0004980-1T, Sspon.01G0009570-2D, Sspon.01G0052940-1C, Sspon.08G0005190-3C, Sspon.01G0007750-1P, Sspon.03G0024630-1T, Sspon.01G0001310-1A, Sspon.04G0009150-8P, Sspon.06G0006360-1A, Sspon.01G0028540-2B, Sspon.08G0030540-1P, Sspon.06G0031240-1C, Sspon.08G0014150-3D, Sspon.05G0033880-1C, Sspon.02G0014940-2P, Sspon.06G0014570-3C, Sspon.06G0009380-1A, Sspon.03G0027480-1B,
Sspon.03G0029740-2P, Sspon.05G0006950-3C, Sspon.02G0013870-1A, Sspon.08G0005220-1A, Sspon.07G0031490-2D, Sspon.02G0015450-3C, Sspon.02G0020080-1A, Sspon.03G0010810-4D, Sspon.01G0025460-3C, Sspon.03G0036780-2C, Sspon.07G0025570-3D, Sspon.06G0026330-3D, Sspon.02G0001500-2D, Sspon.06G0021680-2C, Sspon.03G0015650-1A, Sspon.04G0016640-2C, Sspon.06G0024890-1B, Sspon.07G0004340-2C, Sspon.01G0021400-2B, Sspon.04G0000210-2C, Sspon.03G0022340-4D, Sspon.06G0015300-2B, Sspon.02G0002570-2C, Sspon.02G0026690-2B, Sspon.02G0015450-4D,
Sspon.01G0055420-1C, Sspon.02G0021480-2C, Sspon.07G0023610-1B, Sspon.02G0014940-2B, Sspon.01G0002320-3C, Sspon.01G0044830-1B, Sspon.05G0002210-1A, Sspon.05G0021120-3D, Sspon.02G0029110-2P, Sspon.03G0024640-1P, Sspon.02G0056580-1D, Sspon.03G0002770-2C, Sspon.01G0021280-1A, Sspon.01G0033480-1A, Sspon.07G0033820-1C, Sspon.08G0012560-1P, Sspon.08G0029110-1D, Sspon.06G0013630-1A, Sspon.01G0040360-2P, Sspon.02G0009650-3C, Sspon.08G0007140-2B, Sspon.03G0017950-1A, Sspon.03G0015650-3C, Sspon.06G0009380-3D, Sspon.01G0010640-1A,
Sspon.01G0022910-2B, Sspon.07G0011530-2B, Sspon.01G0023630-4D, Sspon.05G0035450-1C, Sspon.08G0020330-1P, Sspon.02G0002540-2B, Sspon.01G0001310-4D, Sspon.05G0008730-1P, Sspon.01G0031960-2B, Sspon.05G0029690-1B, Sspon.06G0006340-3D, Sspon.01G0021290-1P, Sspon.02G0033550-1B, Sspon.08G0021080-1B, Sspon.05G0028010-2C, Sspon.08G0012550-1A, Sspon.05G0021590-1A, Sspon.02G0009490-1A, Sspon.05G0020970-3C, Sspon.03G0024620-1T, Sspon.04G0020730-2C, Sspon.03G0022400-3C, Sspon.01G0006620-4D, Sspon.02G0020650-3C, Sspon.03G0021960-3C,
Sspon.06G0013620-2C, Sspon.08G0012550-2B, Sspon.01G0040360-3D, Sspon.03G0024640-1A, Sspon.05G0035450-2D, Sspon.08G0012560-1A, Sspon.02G0053950-2D, Sspon.06G0018750-1A, Sspon.06G0006340-1P, Sspon.02G0016280-1P, Sspon.01G0023500-3D, Sspon.04G0009210-1A, Sspon.07G0033830-1C, Sspon.01G0043010-1B, Sspon.01G0012150-3C, Sspon.02G0054690-1C, Sspon.03G0024620-2C, Sspon.02G0002540-1P, Sspon.03G0004210-3C, Sspon.02G0020650-4D, Sspon.03G0010770-3C, Sspon.03G0036290-1P, Sspon.05G0029700-2D, Sspon.02G0003770-2C, Sspon.01G0040520-2T,
Sspon.07G0014350-3D, Sspon.08G0013420-2B, Sspon.04G0028210-2T, Sspon.06G0018170-2D, Sspon.02G0027600-1P, Sspon.03G0014710-1A, Sspon.01G0018650-4D, Sspon.04G0016620-3C, Sspon.06G0010000-1A, Sspon.04G0009490-2D, Sspon.06G0015300-3C, Sspon.01G0043010-1T, Sspon.08G0021080-2D, Sspon.06G0027320-1B, Sspon.08G0005190-1P, Sspon.07G0019580-2B, Sspon.03G0010830-3D, Sspon.01G0035290-1B, Sspon.02G0026690-1A, Sspon.03G0024680-1P, Sspon.02G0009650-4P, Sspon.03G0017940-3C, Sspon.05G0026580-2C, Sspon.05G0001450-1P, Sspon.06G0011070-1A,
Sspon.01G0010440-3P, Sspon.03G0036290-3D, Sspon.08G0014150-2B, Sspon.07G0031870-1C, Sspon.02G0012520-3C, Sspon.02G0054320-2D, Sspon.08G0012560-3C, Sspon.01G0010440-2P, Sspon.01G0010440-1P, Sspon.02G0013650-2B, Sspon.01G0021440-1A, Sspon.01G0040360-2C, Sspon.04G0016620-1A, Sspon.02G0002090-1A, Sspon.03G0039820-1C, Sspon.06G0005150-2C, Sspon.03G0029740-3D, Sspon.02G0020540-1A, Sspon.03G0024590-2B, Sspon.04G0007920-1A, Sspon.03G0010790-2B, Sspon.06G0033420-1D, Sspon.02G0020660-1A, Sspon.05G0013880-1A, Sspon.02G0009490-3D,
Sspon.02G0023820-1A, Sspon.03G0038730-1C, Sspon.01G0018650-1A, Sspon.06G0023880-2C, Sspon.03G0010860-3D, Sspon.02G0059330-1D, Sspon.06G0011070-2T, Sspon.03G0010800-1P, Sspon.06G0030210-1C, Sspon.03G0001130-3D, Sspon.01G0052940-2D, Sspon.07G0019580-1P, Sspon.02G0015370-1T, Sspon.05G0037860-1D, Sspon.04G0011940-3C, Sspon.02G0014940-4D, Sspon.03G0024650-1P, Sspon.05G0035310-1C, Sspon.02G0009650-4D, Sspon.01G0023490-1A, Sspon.03G0010770-2B, Sspon.02G0003770-1A, Sspon.08G0013400-1A, Sspon.06G0004930-3P, Sspon.01G0032300-2C,
Sspon.02G0002540-2P, Sspon.02G0021500-1P, Sspon.07G0004340-1A, Sspon.07G0014350-1A, Sspon.03G0031600-2C, Sspon.01G0010440-1A, Sspon.01G0040790-2C, Sspon.03G0010800-3C, Sspon.02G0051010-2D, Sspon.04G0015340-3C, Sspon.02G0008070-1T, Sspon.01G0022110-1P, Sspon.02G0056590-1D, Sspon.07G0036000-1D, Sspon.08G0029930-1D, Sspon.06G0018190-1A, Sspon.06G0011070-3D, Sspon.08G0014150-1A, Sspon.03G0010800-4D, Sspon.03G0010850-3D, Sspon.03G0010800-3P, Sspon.05G0021490-1A, Sspon.03G0027300-2C, Sspon.01G0053560-1C, Sspon.01G0049480-1B,
Sspon.08G0010400-3C, Sspon.06G0033410-1D, Sspon.06G0013590-2P, Sspon.04G0033900-1C, Sspon.08G0010560-1A, Sspon.06G0013590-2B, Sspon.01G0021400-3C, Sspon.08G0005200-2B, Sspon.05G0037620-1D, Sspon.06G0030480-2D, Sspon.02G0001490-1A, Sspon.06G0031540-1C, Sspon.03G0002770-1A, Sspon.02G0057600-1D, Sspon.01G0010540-1A, Sspon.06G0014160-3C, Sspon.02G0002540-3C, Sspon.03G0010760-1A, Sspon.01G0031960-1A, Sspon.01G0023630-2B, Sspon.07G0011530-3C, Sspon.02G0036510-2C, Sspon.02G0054330-1C, Sspon.03G0029740-2C, Sspon.07G0012440-3C,
Sspon.06G0024100-2C, Sspon.06G0001230-3D, Sspon.03G0027480-2D, Sspon.03G0017940-4D, Sspon.02G0015450-1A, Sspon.03G0038710-1C, Sspon.06G0008170-3D, Sspon.01G0023490-2D, Sspon.08G0021290-1B, Sspon.01G0031960-3D, Sspon.03G0024640-2B, Sspon.08G0023740-1B, Sspon.08G0010400-2B, Sspon.02G0029120-1A, Sspon.04G0016620-2B, Sspon.04G0009210-3D, Sspon.01G0010530-4D, Sspon.01G0024590-2B, Sspon.02G0002570-1A, Sspon.01G0062700-1D, Sspon.05G0029690-2D, Sspon.01G0040380-3D, Sspon.04G0028240-1B, Sspon.01G0034640-2C, Sspon.02G0052460-1C,
Sspon.08G0018120-1B, Sspon.02G0021500-3C, Sspon.06G0003840-1A, Sspon.02G0016280-1A, Sspon.01G0021290-1A, Sspon.08G0015850-1A, Sspon.08G0013320-2P, Sspon.08G0016540-3D, Sspon.03G0010800-2P, Sspon.05G0001450-2D, Sspon.05G0008730-2D, Sspon.01G0040360-1B, Sspon.04G0017300-3C, Sspon.01G0021440-1P, Sspon.01G0022900-1A, Sspon.03G0010790-3C, Sspon.01G0007750-1A, Sspon.02G0012520-1A, Sspon.03G0022340-2B, Sspon.01G0022930-1A, Sspon.03G0044400-1P, Sspon.04G0016620-4D, Sspon.01G0032910-1A, Sspon.08G0013400-2C, Sspon.06G0026910-1T,
Sspon.01G0014150-1A, Sspon.02G0015370-1P, Sspon.04G0028230-1B, Sspon.02G0021500-1A, Sspon.02G0008070-3C, Sspon.01G0025460-2B, Sspon.07G0004350-1A, Sspon.06G0013590-3P, Sspon.02G0012520-4D, Sspon.03G0024630-3D, Sspon.08G0013290-1A, Sspon.01G0043510-1B, Sspon.03G0036290-2C, Sspon.06G0013590-1P, Sspon.07G0004330-2B, Sspon.02G0009650-3P, Sspon.02G0042360-2C, Sspon.03G0044400-1C, Sspon.02G0013870-1P, Sspon.01G0000210-3D, Sspon.05G0021590-1P, Sspon.06G0013620-1A, Sspon.08G0003100-3D, Sspon.08G0010470-1A, Sspon.05G0013490-2D,
Sspon.01G0040360-1P, Sspon.01G0000210-2B, Sspon.07G0006380-1T, Sspon.02G0051010-1C, Sspon.08G0022730-1P, Sspon.06G0005160-1A, Sspon.02G0029110-1A, Sspon.07G0008270-3D, Sspon.03G0019350-1A, Sspon.08G0026040-1C, Sspon.01G0018650-3C, Sspon.06G0004930-4D, Sspon.06G0031470-1C, Sspon.01G0022930-3C, Sspon.06G0013590-4D, Sspon.01G0021280-2P, Sspon.01G0007750-2B, Sspon.06G0013460-3C, Sspon.03G0017940-1A, Sspon.08G0020330-2C, Sspon.01G0054260-1C, Sspon.03G0024630-1A, Sspon.05G0013220-4D, Sspon.04G0007910-2B, Sspon.08G0005190-2B,
Sspon.04G0012520-3C, Sspon.06G0031400-2D, Sspon.05G0021120-2C, Sspon.06G0003840-2B, Sspon.01G0002330-1A, Sspon.01G0023500-2C, Sspon.05G0029870-1B, Sspon.02G0020670-1A, Sspon.03G0024590-4D, Sspon.03G0044400-1T, Sspon.05G0004980-3D, Sspon.06G0018170-1A, Sspon.05G0033880-1P, Sspon.04G0004660-2B, Sspon.01G0012150-4D, Sspon.07G0033740-2D, Sspon.06G0014570-1A, Sspon.02G0013650-1P, Sspon.08G0013760-1A, Sspon.01G0021390-1P, Sspon.08G0013760-3D, Sspon.01G0010530-3C, Sspon.01G0002320-2B, Sspon.04G0001640-1A, Sspon.02G0020650-2B,
Sspon.01G0025460-1A, Sspon.06G0018960-3C, Sspon.02G0016280-3D, Sspon.05G0012940-2C, Sspon.04G0011940-2B, Sspon.03G0019350-3C, Sspon.07G0019580-3C, Sspon.01G0047630-1B, Sspon.04G0009150-2P, Sspon.02G0002540-2T, Sspon.01G0011530-3C, Sspon.03G0024650-2B, Sspon.02G0015370-1A, Sspon.08G0013370-2B, Sspon.02G0052460-2D, Sspon.04G0028210-1P, Sspon.06G0023670-1P, Sspon.07G0017170-2B, Sspon.06G0024880-1B, Sspon.01G0040380-1B, Sspon.01G0012740-2B, Sspon.08G0023020-1B, Sspon.05G0029700-1B, Sspon.08G0013320-2D, Sspon.01G0010530-1A,
Sspon.01G0012740-1A, Sspon.01G0022910-3C, Sspon.01G0011530-4D, Sspon.01G0010440-5P, Sspon.04G0011940-4D, Sspon.03G0024680-1T, Sspon.05G0001470-1A, Sspon.08G0013410-1A, Sspon.05G0027360-1B, Sspon.02G0020650-2P, Sspon.08G0007140-1A, Sspon.01G0007750-2P, Sspon.06G0011070-2C, Sspon.06G0018170-1P, Sspon.02G0013650-3C, Sspon.03G0010770-1P, Sspon.08G0018120-2D, Sspon.08G0013720-2D, Sspon.08G0022730-1B, Sspon.02G0013870-2P, Sspon.02G0041650-2C, Sspon.02G0020660-2B, Sspon.06G0026330-1B, Sspon.06G0013600-1A, Sspon.01G0040380-2C,
Sspon.08G0008590-1A, Sspon.01G0010540-4D, Sspon.03G0010840-2B, Sspon.06G0013610-1A, Sspon.04G0016600-2P, Sspon.05G0028010-3D, Sspon.06G0013590-3C, Sspon.03G0017940-1P, Sspon.03G0029740-1B, Sspon.03G0019350-2B, Sspon.02G0042350-2C, Sspon.01G0040790-3D, Sspon.02G0020540-3C, Sspon.02G0020650-1A, Sspon.02G0009650-1P, Sspon.02G0037490-1B, Sspon.06G0004930-1A, Sspon.02G0020540-2B, Sspon.01G0002320-1P, Sspon.05G0004760-1A, Sspon.02G0042170-1B, Sspon.02G0027590-1T, Sspon.06G0031590-1C, Sspon.06G0003840-3C, Sspon.01G0007750-3D,
Sspon.04G0030020-1B, Sspon.08G0005190-1A, Sspon.04G0009490-1A, Sspon.03G0010780-1A, Sspon.01G0010360-1A, Sspon.03G0013890-2B, Sspon.02G0015370-4D, Sspon.02G0029110-3D, Sspon.02G0027600-2D, Sspon.04G0030000-1B, Sspon.06G0011070-1T, Sspon.08G0010470-2B, Sspon.01G0010310-3C, Sspon.04G0011940-1A, Sspon.01G0002330-2C, Sspon.01G0034640-1B, Sspon.06G0006340-2B, Sspon.07G0037740-1D, Sspon.03G0024590-1A, Sspon.02G0030850-1A, Sspon.03G0024640-4D, Sspon.02G0046630-1C, Sspon.04G0012520-1A, Sspon.08G0010470-3D, Sspon.04G0020730-1A,
Sspon.01G0021470-1A, Sspon.06G0013460-1A, Sspon.02G0040650-1B, Sspon.06G0026910-1B, Sspon.08G0024240-2D, Sspon.05G0008700-1A, Sspon.04G0016600-4D

MapMan bin: Enzyme classification > EC_1 oxidoreductases > EC_1.14 oxidoreductase acting on paired donor with incorporation or reduction of molecular oxygen
Identifier: 50.1.13
Parent bin: Enzyme classification > EC_1 oxidoreductases
